docosahexaenoate biosynthesis III (6-desaturase, mammals) in Saccharina japonica
Subsystem of 16bestgem Saccharina japonica, a genome-scale metabolic model of Saccharina japonica. It holds 10 reactions and 34 genes.

- (5Z,8Z,11Z,14Z,17Z)-3-oxodocosapentaenoyl-CoA + NAD(P)H + H+ => (3R,5Z,8Z,11Z,14Z,17Z)-3-hydroxydocosapentaenoyl-CoA + NAD(P)+ in the cytosol. RXN-13443, encoded by (SJ06969) or (SJ08397).
- (3R,5Z,8Z,11Z,14Z,17Z)-3-hydroxydocosapentaenoyl-CoA => (2E,7Z,10Z,13Z,16Z,19Z)-docosahexaenoyl-CoA + H2O in the cytosol. RXN-13444, encoded by (SJ00783) or (SJ06882) or (SJ05818).
- (2E,7Z,10Z,13Z,16Z,19Z)-docosahexaenoyl-CoA + a reduced two electron carrier => (7Z,10Z,13Z,16Z,19Z)-docosapentaenoyl-CoA + an oxidized electron carrier in the cytosol. RXN-13445, encoded by (SJ14174) or (SJ01884).
- (9Z,12Z,15Z,18Z,21Z)-3-oxotetracosapentaenoyl-CoA + NADPH + H+ => (3R,9Z,12Z,15Z,18Z,21Z)-3-hydroxytetracosapentaenoyl-CoA + NADP+ in the cytosol. RXN-16129, encoded by (SJ08397) or (SJ06969).
- (3R,9Z,12Z,15Z,18Z,21Z)-3-hydroxytetracosapentaenoyl-CoA => (2E,9Z,12Z,15Z,18Z,21Z)-tetracosahexaenoyl-CoA + H2O in the cytosol. RXN-16130, encoded by (SJ06882) or (SJ00783) or (SJ05818).
- (2E,9Z,12Z,15Z,18Z,21Z)-tetracosahexaenoyl-CoA + NADPH + H+ => (9Z,12Z,15Z,18Z,21Z)-tetracosapentaenoyl-CoA + NADP+ in the cytosol. RXN-16131, encoded by (SJ14174) or (SJ01884).
- (9Z,12Z,15Z,18Z,21Z)-tetracosapentaenoyl-CoA + dioxygen + 2 a ferrocytochrome b5 + 2 H+ => (6Z,9Z,12Z,15Z,18Z,21Z)-tetracosahexaenoyl-CoA + 2 H2O + 2 a ferricytochrome b5 in the cytosol. RXN-16132, encoded by SJ00319.
- (6Z,9Z,12Z,15Z,18Z,21Z)-tetracosahexaenoyl-CoA + dioxygen => (2E,6Z,9Z,12Z,15Z,18Z,21Z)-tetracosaheptaenoyl-CoA + hydrogen peroxide in the cytosol. RXN-16134, encoded by (SJ17325) or (SJ07452 and SJ07451) or (SJ21817 and SJ21818) or (SJ21818) or (SJ07451) or (SJ13468 and SJ03090) or (SJ03090) or (SJ07452).
- (2E,6Z,9Z,12Z,15Z,18Z,21Z)-tetracosaheptaenoyl-CoA + H2O => (3S,6Z,9Z,12Z,15Z,18Z,21Z)-3-hydroxytetracosahexaenoyl-CoA in the cytosol. RXN-16135, encoded by (SJ14591) or (SJ03584 and SJ03583) or (SJ21390) or (SJ16470) or (SJ03913) or (SJ09378) or (SJ07211) or (SJ18913) or (SJ09999) or (SJ04418) or (SJ14130) or (SJ00040) or (SJ22166 and SJ22164) or (SJ06081) or (SJ22164).
- (6Z,9Z,12Z,15Z,18Z,21Z)-3-oxotetracosahexaenoyl-CoA + CoA => (4Z,7Z,10Z,13Z,16Z,19Z)-docosahexaenoyl-CoA + acetyl-CoA in the cytosol. rxn07727, encoded by (SJ14898) or (SJ21817 and SJ21818) or (SJ09371) or (SJ16470) or (SJ21390) or (SJ14478) or (SJ21818).

Genes: SJ06969, SJ08397, SJ00783, SJ06882, SJ05818, SJ14174, SJ01884, SJ00319, SJ17325, SJ07452, SJ07451, SJ21817, SJ21818, SJ13468, SJ03090, SJ14591, SJ03584, SJ03583, SJ21390, SJ16470, SJ03913, SJ09378, SJ07211, SJ18913, SJ09999, SJ04418, SJ14130, SJ00040, SJ22166, SJ22164, SJ06081, SJ14898, SJ09371, SJ14478